AMP biosynthesis via salvage pathway in Pseudothauera nasutitermitis

Class: Purine metabolism. Proteins placed by automatic annotation (unreviewed entries).

Sub-pathway: AMP from ADP
Step 1 of 1: adenylate kinase (EC 2.7.4.3). Genes: adk (E6C76_04470, A0A4S4B570)
  AMP + ATP = 2 ADP [RHEA:12973]
